A KEGG organism pathway
Organism: Puccinia graminis (Eukaryotes > Fungi > Basidiomycetes > Pucciniomycetes)
Genes are placed on KEGG's reference pathway by orthology. The organism may not use every step.

## Reaction sequence 1
Step 1: Pantothenate => D-4'-Phosphopantothenate. ATP + Pantothenate <=> ADP + D-4'-Phosphopantothenate (R03018, EC 2.7.1.33). Catalysed by type II pantothenate kinase: PGTG_13061.
Step 2: D-4'-Phosphopantothenate => (R)-4'-Phosphopantothenoyl-L-cysteine. ATP + D-4'-Phosphopantothenate + L-Cysteine <=> AMP + Diphosphate + (R)-4'-Phosphopantothenoyl-L-cysteine (R04230, EC 6.3.2.51). Catalysed by phosphopantothenate---cysteine ligase (ATP): PGTG_11375, PGTG_11417.
Step 3: (R)-4'-Phosphopantothenoyl-L-cysteine => Pantetheine 4'-phosphate. (R)-4'-Phosphopantothenoyl-L-cysteine <=> Pantetheine 4'-phosphate + CO2 (R03269, EC 4.1.1.36). Catalysed by phosphopantothenoylcysteine decarboxylase: PGTG_00769.
Step 4: Pantetheine 4'-phosphate <=> Dephospho-CoA. ATP + Pantetheine 4'-phosphate <=> Diphosphate + Dephospho-CoA (R03035, EC 2.7.7.3). Catalysed by pantetheine-phosphate adenylyltransferase: PGTG_15838, PGTG_17702, PGTG_19438.
Step 5: Dephospho-CoA => CoA. ATP + Dephospho-CoA <=> ADP + CoA (R00130, EC 2.7.1.24). Catalysed by dephospho-CoA kinase: PGTG_00460.

## Reaction sequence 2 (genes listed for only part of it)
Step 1: L-Valine <=> 3-Methyl-2-oxobutanoic acid. L-Valine + 2-Oxoglutarate <=> 3-Methyl-2-oxobutanoic acid + L-Glutamate (R01214, EC 2.6.1.42). Catalysed by branched-chain amino acid aminotransferase: PGTG_12292.
Step 2: 3-Methyl-2-oxobutanoic acid => 2-Dehydropantoate. 5,10-Methylenetetrahydrofolate + 3-Methyl-2-oxobutanoic acid + H2O <=> Tetrahydrofolate + 2-Dehydropantoate (R01226, EC 2.1.2.11). Catalysed by 3-methyl-2-oxobutanoate hydroxymethyltransferase: PGTG_09130.
Step 3: 2-Dehydropantoate <=> (R)-Pantoate. (R)-Pantoate + NADP+ <=> 2-Dehydropantoate + NADPH + H+ (R02472, EC 1.1.1.169). Catalysed by 2-dehydropantoate 2-reductase: PGTG_02137, PGTG_07297.
Step 4: New starting compound: L-Aspartate => beta-Alanine. Reaction R00489. No gene is listed for this step.
Step 5: (R)-Pantoate + beta-Alanine => Pantothenate. ATP + (R)-Pantoate + beta-Alanine <=> AMP + Diphosphate + Pantothenate (R02473, EC 6.3.2.1). Catalysed by pantoate--beta-alanine ligase: PGTG_12728.

## Further reactions
3-Aminopropanal => beta-Alanine. 3-Aminopropanal + NAD+ + H2O <=> beta-Alanine + NADH + H+ (R00904, EC 1.2.1.3). Catalysed by aldehyde dehydrogenase (NAD+): PGTG_05992, PGTG_15008, PGTG_15009, PGTG_15016, PGTG_20239.
CoA + Apo-[acyl-carrier protein] => Acyl-carrier protein + Adenosine 3',5'-bisphosphate. CoA + Apo-[acyl-carrier protein] <=> Adenosine 3',5'-bisphosphate + Acyl-carrier protein (R01625, EC 2.7.8.7, 2.7.8.-). Catalysed by holo-[acyl-carrier protein] synthase: PGTG_06934; 4'-phosphopantetheinyl transferase: PGTG_03776, PGTG_16258.
Pyruvate => (S)-2-Acetolactate. (S)-2-Acetolactate + CO2 <=> 2 Pyruvate (R00226, EC 2.2.1.6). Catalysed by acetolactate synthase I/II/III large subunit: PGTG_04994.
(S)-2-Acetolactate => (R)-2,3-Dihydroxy-3-methylbutanoate. (R)-2,3-Dihydroxy-3-methylbutanoate + NADP+ <=> (S)-2-Acetolactate + NADPH + H+ (R04439, EC 1.1.1.86). Catalysed by ketol-acid reductoisomerase: PGTG_04900.
(R)-2,3-Dihydroxy-3-methylbutanoate => 3-Methyl-2-oxobutanoic acid. (R)-2,3-Dihydroxy-3-methylbutanoate <=> 3-Methyl-2-oxobutanoic acid + H2O (R04441, EC 4.2.1.9). Catalysed by dihydroxy-acid dehydratase: PGTG_09284.
Pantetheine => Pantetheine 4'-phosphate. ATP + Pantetheine <=> ADP + Pantetheine 4'-phosphate (R02971, EC 2.7.1.33). Catalysed by type II pantothenate kinase: PGTG_13061.
N-((R)-Pantothenoyl)-L-cysteine => (R)-4'-Phosphopantothenoyl-L-cysteine. ATP + N-((R)-Pantothenoyl)-L-cysteine <=> ADP + (R)-4'-Phosphopantothenoyl-L-cysteine (R04391, EC 2.7.1.33). Catalysed by type II pantothenate kinase: PGTG_13061.

Name of this pathway: Pantothenate and CoA biosynthesis - Puccinia graminis
KEGG pathway pgr00770
Class: Metabolism > Metabolism of cofactors and vitamins

## Modules complete in this genome
Coenzyme A biosynthesis, pantothenate => CoA (M00120)
